AMP biosynthesis via de novo pathway in Nonomuraea jabiensis

Class: Purine metabolism. Proteins placed by automatic annotation (unreviewed entries).

Sub-pathway: AMP from IMP
Step 1 of 2: adenylosuccinate synthase (EC 6.3.4.4). Genes: purA (HD596_003038, A0A7W9G304)
  IMP + L-aspartate + GTP = N(6)-(1,2-dicarboxyethyl)-AMP + GDP + phosphate + 2 H(+) [RHEA:15753]
Step 2 of 2: adenylosuccinate lyase (EC 4.3.2.2). Genes: HD596_009053 (A0A7W9GEF2)
  (2S)-2-[5-amino-1-(5-phospho-beta-D-ribosyl)imidazole-4-carboxamido]succinate = 5-amino-1-(5-phospho-beta-D-ribosyl)imidazole-4-carboxamide + fumarate [RHEA:23920]
  N(6)-(1,2-dicarboxyethyl)-AMP = fumarate + AMP [RHEA:16853]
